PTEN Regulation

Organism: Schizosaccharomyces pombe
Source: Reactome R-SPO-6807070

Inferred computationally, by protein orthology, from the curated human pathway; names of forms and residue numbers follow that pathway's proteins.

Parent pathway: PI3K/AKT Signaling
Child pathways:
- Regulation of PTEN stability and activity
- Regulation of PTEN gene transcription

PMID: 19473982, 19729658, 23604351, 25224693, 19487573, 18172008, 22000013, 24270891, 18716620, 26862215, 18199536, 18757404, 17681183, 23013792, 19440552, 24344134, 18487508, 26183061, 19884659, 11781575, 25547115, 25884169, 26279303, 23856247, 26280536, 26561776, 23888040, 11378386, 18327259, 23419514, 24429633, 22427670, 20577206, 17218261, 16702404, 26415504, 16418168, 20388916, 26910647, 11545734, 16829519, 19345329, 21289308, 23073177, 11035045, 12297295, 24367090, 20080666, 25728608, 25867063, 21532586, 17218260, 17974977, 25737250

Genes (sub-pathways included) (4): cps3, maf1, sck1, sck2